Fatty acid elongation in Pan troglodytes
Subsystem of Path2Models BMID000000141799, a genome-scale metabolic model of Pan troglodytes. It holds 32 reactions and 41 genes.
The model assigns no subsystems; reactions are grouped by the KEGG pathway of their KEGG reaction, so a group may be only a fragment of its pathway. Arrows are two-way because the pipeline did not curate directions.

reaction | equation | compartment | EC | gene rule | PMID
hexadecanoyl-CoA:NADP+ trans-2-oxidoreductase | H(+) + (E)-hexadec-2-enoyl-CoA + NADPH <-> NADP(+) + palmitoyl-CoA | intracellular | 1.3.1.38, 1.3.1.8 | MECR or ACOX1 or ACADVL or ACADL or ACOX3 or ACADM | -
trans-Tetradec-2-enoyl-CoA reductase | H(+) + NADPH + trans-tetradec-2-enoyl-CoA <-> myristoyl-CoA(4-) + NADP(+) | intracellular | 1.3.1.38, 1.3.1.8 | MECR or ACOX1 or ACADVL or ACADL or ACOX3 or ACADM | -
trans-Dodec-2-enoyl-CoA reductase | H(+) + NADPH + trans-dodec-2-enoyl-CoA(4-) <-> lauroyl-CoA(4-) + NADP(+) | intracellular | 1.3.1.38, 1.3.1.8 | MECR or ACOX1 or ACADL or ACOX3 or ACADM | -
Lauroyl-CoA:acetyl-CoA C-acyltransferase | CoA + 3-oxotetradecanoyl-CoA <-> acetyl-CoA(4-) + lauroyl-CoA(4-) | intracellular | 2.3.1.155, 2.3.1.16, 2.3.1.9 | ACAA2 or HADHB or ACAA1 | -
myristoyl-CoA:acetylCoA C-myristoyltransferase | CoA + 3-oxopalmitoyl-CoA(4-) <-> acetyl-CoA(4-) + myristoyl-CoA(4-) | intracellular | 2.3.1.155, 2.3.1.16, 2.3.1.9 | ACAA2 or HADHB or ACAA1 | -
Decanoyl-CoA:acetyl-CoA C-acyltransferase | CoA + 3-oxolauroyl-CoA <-> acetyl-CoA(4-) + decanoyl-CoA | intracellular | 2.3.1.155, 2.3.1.16, 2.3.1.9 | ACAA2 or HADHB or ACAA1 | -
Octanoyl-CoA:acetyl-CoA C-acyltransferase | CoA + 3-oxodecanoyl-CoA <-> acetyl-CoA(4-) + octanoyl-CoA(4-) | intracellular | 2.3.1.155, 2.3.1.16, 2.3.1.9 | ACAA2 or HADHB or ACAA1 | -
Hexanoyl-CoA:acetyl-CoA C-acyltransferase | CoA + 3-oxooctanoyl-CoA <-> acetyl-CoA(4-) + hexanoyl-CoA | intracellular | 2.3.1.155, 2.3.1.16, 2.3.1.9 | ACAA2 or HADHB or ACAA1 | -
butanoyl-CoA:acetyl-CoA C-butanoyltransferase | CoA + 3-oxohexanoyl-CoA <-> acetyl-CoA(4-) + butanoyl-CoA | intracellular | 2.3.1.155, 2.3.1.16, 2.3.1.9 | ACAA2 or HADHB or ACAT1 or ACAT2 or ACAA1 | -
Acyl-CoA:acetyl-CoA C-acyltransferase | CoA + 3-oxo-fatty acyl-CoA <-> acetyl-CoA(4-) + acyl-CoA | intracellular | 2.3.1.16 | ACAA2 or HADHB | -
acyl-CoA:NADP+ 2-oxidoreductase | H(+) + trans-2,3-didehydroacyl-CoA + NADPH <-> acyl-CoA + NADP(+) | intracellular | 1.3.1.37, 1.3.1.38, 1.3.1.8, 1.3.1.93 | TECR or MECR | -
long-chain fatty-acyl-CoA hydrolase | H2O + acyl-CoA <-> CoA + oleate | intracellular | 3.1.2.2 | ACOT2 or ACOT4 or ACOT7 | -
acyl-CoA:malonyl-CoA C-acyltransferase (decarboxylating) | CoA + CO(2) + 3-oxo-fatty acyl-CoA <-> malonyl-CoA(5-) + acyl-CoA | intracellular | 2.3.1.199 | ELOVL1 or ELOVL6 or ELOVL4 or ELOVL5 or ELOVL7 or ELOVL3 or ELOVL2 | -
trans-Dec-2-enoyl-CoA reductase | H(+) + trans-dec-2-enoyl-CoA + NADPH <-> decanoyl-CoA + NADP(+) | intracellular | 1.3.1.38, 1.3.1.8 | MECR or ACOX1 or ACADL or ACOX3 or ACADM | -
trans-Oct-2-enoyl-CoA reductase | H(+) + NADPH + trans-oct-2-enoyl-CoA <-> octanoyl-CoA(4-) + NADP(+) | intracellular | 1.3.1.38, 1.3.1.8 | MECR or ACOX1 or ACADL or ACOX3 or ACADM | -
trans-Hex-2-enoyl-CoA reductase | H(+) + NADPH + trans-hex-2-enoyl-CoA <-> NADP(+) + hexanoyl-CoA | intracellular | 1.3.1.38, 1.3.1.8 | MECR or ACOX1 or ACADL or ACOX3 or ACADM or ACADS or ACADSB | -
(3R)-3-Hydroxyacyl-CoA:NADP+ oxidoreductase | H(+) + NADPH + 3-oxo-fatty acyl-CoA <-> NADP(+) + (R)-3-hydroxyacyl-CoA | intracellular | 1.1.1.330, 1.1.1.36 | HSD17B12 | -
Palmitoyl-CoA hydrolase | H2O + palmitoyl-CoA <-> H(+) + palmitate + CoA | intracellular | 3.1.2.2, 3.1.2.22 | PPT1 or PPT2 or ACOT2 or ACOT4 or BAAT or ACOT7 or ACSL5 or ACSBG1 or ACSBG2 or ACSL3 or ACSL1 or ACSL6 or ACSL4 | -
(S)-3-Hydroxyhexadecanoyl-CoA hydro-lyase | H2O + (E)-hexadec-2-enoyl-CoA <-> (S)-3-hydroxypalmitoyl-CoA | intracellular | 4.2.1.17, 4.2.1.74 | HADHA or ECHS1 or EHHADH | -
(S)-3-Hydroxyhexadecanoyl-CoA:NAD+ oxidoreductase | H(+) + NADH(2-) + 3-oxopalmitoyl-CoA(4-) <-> NAD(+) + (S)-3-hydroxypalmitoyl-CoA | intracellular | 1.1.1.211, 1.1.1.35 | HADHA or EHHADH or HADH | -
(S)-3-Hydroxytetradecanoyl-CoA:NAD+ oxidoreductase | H(+) + NADH(2-) + 3-oxotetradecanoyl-CoA <-> (S)-3-hydroxytetradecanoyl-CoA + NAD(+) | intracellular | 1.1.1.211, 1.1.1.35 | HADHA or EHHADH or HADH | -
(S)-3-Hydroxytetradecanoyl-CoA hydro-lyase | H2O + trans-tetradec-2-enoyl-CoA <-> (S)-3-hydroxytetradecanoyl-CoA | intracellular | 4.2.1.17, 4.2.1.74 | HADHA or ECHS1 or EHHADH | -
(S)-3-hydroxydodecanoyl-CoA:NAD+ oxidoreductase | H(+) + NADH(2-) + 3-oxolauroyl-CoA <-> (S)-3-hydroxylauroyl-CoA + NAD(+) | intracellular | 1.1.1.211, 1.1.1.35 | HADHA or EHHADH or HADH | -
(S)-3-Hydroxydodecanoyl-CoA hydro-lyase | H2O + trans-dodec-2-enoyl-CoA(4-) <-> (S)-3-hydroxylauroyl-CoA | intracellular | 4.2.1.17, 4.2.1.74 | HADHA or ECHS1 or EHHADH | -
(S)-hydroxydecanoyl-CoA:NAD+ oxidoreductase | H(+) + NADH(2-) + 3-oxodecanoyl-CoA <-> (S)-3-hydroxydecanoyl-CoA + NAD(+) | intracellular | 1.1.1.211, 1.1.1.35 | HADHA or HADH or EHHADH | -
(S)-Hydroxydecanoyl-CoA hydro-lyase | H2O + trans-dec-2-enoyl-CoA <-> (S)-3-hydroxydecanoyl-CoA | intracellular | 4.2.1.17, 4.2.1.74 | HADHA or ECHS1 or EHHADH | -
(S)-hydroxyoctanoyl-CoA:NAD+ oxidoreductase | H(+) + NADH(2-) + 3-oxooctanoyl-CoA <-> (S)-3-hydroxyoctanoyl-CoA + NAD(+) | intracellular | 1.1.1.211, 1.1.1.35 | HADHA or HADH or EHHADH | -
(S)-Hydroxyoctanoyl-CoA hydro-lyase | H2O + trans-oct-2-enoyl-CoA <-> (S)-3-hydroxyoctanoyl-CoA | intracellular | 4.2.1.17, 4.2.1.74 | HADHA or ECHS1 or EHHADH | -
(S)-hydroxyhexanoyl-CoA:NAD+ oxidoreductase | H(+) + NADH(2-) + 3-oxohexanoyl-CoA <-> (S)-3-hydroxyhexanoyl-CoA + NAD(+) | intracellular | 1.1.1.211, 1.1.1.35 | HADHA or HADH or EHHADH | -
(S)-Hydroxyhexanoyl-CoA hydro-lyase | H2O + trans-hex-2-enoyl-CoA <-> (S)-3-hydroxyhexanoyl-CoA | intracellular | 4.2.1.-, 4.2.1.17, 4.2.1.74 | HADHA or ECHS1 or EHHADH | -
(3S)-3-Hydroxyacyl-CoA:NAD+ oxidoreductase | H(+) + NADH(2-) + 3-oxo-fatty acyl-CoA <-> NAD(+) + (S)-3-hydroxyacyl-CoA | intracellular | 1.1.1.211, 1.1.1.35 | HADH or HADHA | -
(3S)-3-Hydroxyacyl-CoA hydro-lyase | H2O + trans-2,3-didehydroacyl-CoA <-> (S)-3-hydroxyacyl-CoA | intracellular | 4.2.1.134, 4.2.1.17, 4.2.1.74 | HACD1 or HACD2 or HADHA or ECHS1 | -

Genes: PPT1, PPT2, ACOT2, ACOT4, BAAT, ACOT7, ACSL5, ACSBG1, ACSBG2, ACSL3, ACSL1, ACSL6, ACSL4, MECR, ACOX1, ACADVL, ACADL, ACOX3, ACADM, HADHA, ECHS1, EHHADH, HADH, ACAA2, HADHB, ACAA1, ACADS, ACADSB, ACAT1, ACAT2, HSD17B12, TECR, HACD1, HACD2, ELOVL1, ELOVL6, ELOVL4, ELOVL5, ELOVL7, ELOVL3, ELOVL2